Organism: Natranaeroarchaeum sulfidigenes AArc-S, genome GCF_017094485.1 (Euryarchaeota); 3 of 8 orthologous groups of one pathway present.

- CysH, Phosphoadenylyl sulfate (PAPS) reductase (COG0175; EC 1.8.4.8): AArcS_RS11250 (WP_238477514.1, 324 aa)
  [thioredoxin]-disulfide + sulfite + adenosine 3',5'-bisphosphate + 2 H(+) = [thioredoxin]-dithiol + 3'-phosphoadenylyl sulfate
- CysI, Sulfite reductase beta subunit (hemoprotein) (COG0155; EC 1.8.1.2): AArcS_RS01680 (WP_238478692.1, 580 aa), AArcS_RS10450 (WP_238477361.1, 803 aa)
  hydrogen sulfide + 3 NADP(+) + 3 H2O = sulfite + 3 NADPH + 4 H(+)
- CysK, Cysteine synthase (COG0031; EC 2.5.1.47): AArcS_RS04380 (WP_238479214.1, 300 aa), AArcS_RS04775 (WP_310736984.1, 306 aa)
  O-acetyl-L-serine + hydrogen sulfide = L-cysteine + acetate
Not found in this genome: CysN (COG2895), MET3 (COG2046), CysC (COG0529), CysJ (COG0369), CysE (COG1045)

Pathway or system: Cysteine biosynthesis.
